Organism: Elaeis guineensis
Source: MapMan bin assignment (PLAZA 5.0)

Transporter (2):
p5.00_sc00097_p0055, p5.00_sc00115_p0010

MapMan bin: Phytohormone action > cytokinin > transport
Identifier: 11.4.4
Parent bin: Phytohormone action > cytokinin
Child terms with annotated genes: Phytohormone action > cytokinin > transport > cytokinin transporter (ABCG14) (2)
